16S rRNA modification in Elizabethkingia anophelis NUHP1

Genome GCF_000495935.2 (Bacteroidota); 10 of 16 orthologous groups present.

- RsmA, 16S rRNA A1518 and A1519 N6-dimethyltransferase RsmA/KsgA/DIM1 (COG0030; EC 2.1.1.182): BD94_RS10930 (WP_009088584.1, 255 aa)
- RsmB, 16S rRNA C967 or C1407 C5-methylase, RsmB/RsmF family (COG0144; EC 2.1.1.176): BD94_RS05290 (WP_024565246.1, 401 aa)
- RsmD, 16S rRNA G966 N2-methylase RsmD (COG0742; EC 2.1.1.171): BD94_RS16620 (WP_009086336.1, 186 aa)
- RsmE, 16S rRNA U1498 N3-methylase RsmE (COG1385; EC 2.1.1.193): BD94_RS15525 (WP_024566111.1, 231 aa)
- RsmG, 16S rRNA G527 N7-methylase RsmG (COG0357; EC 2.1.1.170): BD94_RS11235 (WP_009088461.1, 209 aa)
- RmsH, 16S rRNA C1402 N4-methylase RsmH (COG0275; EC 2.1.1.199): BD94_RS00380 (WP_009090268.1, 297 aa)
- RsmI, 16S rRNA C1402 (ribose-2'-O) methylase RsmI (COG0313; EC 2.1.1.198): BD94_RS00015 (WP_009090077.1, 224 aa), BD94_RS10855 (WP_024564227.1, 232 aa)
- RimM, 16S rRNA maturation factor RimM (COG0806): BD94_RS16565 (WP_009086312.1, 180 aa)
- RsuA, 16S rRNA U516 or 23S rRNA U2605 pseudouridylate synthase RsuA (COG1187; EC 5.4.99.19): BD94_RS09980 (WP_009084590.1, 328 aa), BD94_RS15165 (WP_021348273.1, 240 aa)
- YbeY, 16S rRNA maturation RNase YbeY (COG0319): BD94_RS20085 (WP_024563855.1, 135 aa)
Not found in this genome: RsmC (COG2813), IMP4 (COG2136), Nop10 (COG2260), Tsr3 (COG2042), GAR1 (COG3277), RlmE (COG0293)
